Methionine Metabolism in Brevundimonas aveniformis DSM 17977
Subsystem of EMBL GEMs Brevundimonas aveniformis DSM 17977, a genome-scale metabolic model of Brevundimonas aveniformis DSM 17977. It holds 20 reactions and 15 genes.
The model file names no subsystems; reactions are grouped by the subsystem or pathway that their identifiers have in BiGG, VMH, KEGG or MetaCyc, so a group may be only a fragment of its pathway.

reaction | equation | compartment | EC | gene rule | PMID
Homoserine O trans acetylase | Acetyl-CoA + L-Homoserine <=> CoA + O Acetyl L homoserine | cytosol | 2.3.1.31 | WP_051257354.1 | -
O acetylhomoserine  thiol  lyase | Hydrogen sulfide + O Acetyl L homoserine => Acetate + H+ + L-Homocysteine | cytosol | 2.5.1.49 | WP_029087191.1 | -
Adenosylhomocysteinase | S-Adenosyl-L-homocysteine + H2O <=> Adenosine + L-Homocysteine | cytosol | 3.3.1.1 | WP_029086316.1 | -
Cystathionine beta synthase | L-Homocysteine + L-Serine => L-Cystathionine + H2O | cytosol | 4.2.1.22 | WP_051257264.1 | -
Cystathionine g lyase | L-Cystathionine + H2O => 2-Oxobutanoate + L-Cysteine + Ammonium | cytosol | 4.4.1.1 | WP_029087191.1 | -
Metb1 | L-Cysteine + O Acetyl L homoserine => Acetate + L-Cystathionine + H+ | cytosol | 2.5.1.48 | WP_029087191.1 | -
Cystathionine b-lyase | L-Cystathionine + H2O => L-Homocysteine + Ammonium + Pyruvate | cytosol | 4.4.1.8 | WP_029087724.1 | -
Methionine synthase | 5-Methyltetrahydrofolate + L-Homocysteine => H+ + L-Methionine + 5,6,7,8-Tetrahydrofolate | cytosol | 2.1.1.13 | WP_029087580.1 | -
Methionine adenosyltransferase | ATP + H2O + L-Methionine => S-Adenosyl-L-methionine + Phosphate + Diphosphate | cytosol | 2.5.1.6 | WP_029086270.1 | -
Cytosine 5 methyltransferase | S-Adenosyl-L-methionine + Cytosine <=> S-Adenosyl-L-homocysteine + H+ + 5-Methylcytosine | cytosol | 2.1.1.37 | WP_029087525.1 | -
Methionine g lyase | H2O + L-Methionine => 2-Oxobutanoate + Ammonium + Methanethiol | cytosol | 4.4.1.11 | WP_029086561.1 | -
Methionine oxidation (spontaneous) | Hydrogen peroxide + L-Methionine => H2O + L-Methionine Sulfoxide | cytosol | - | none (spontaneous) | -
L-methionine-S-oxide reductase | L-Methionine Sulfoxide + Reduced thioredoxin => H2O + L-Methionine + Oxidized thioredoxin | cytosol | 1.8.4.14 | (WP_029086604.1 and WP_051257033.1) or (WP_029086704.1 and WP_051257033.1) | -
Methionine oxidation 2 (spontaneous) | Hydrogen peroxide + L-Methionine => H2O + L-methionine-R-sulfoxide | cytosol | - | none (spontaneous) | -
L-methionine-R-sulfoxide reductase | L-methionine-R-sulfoxide + Reduced thioredoxin => H2O + L-Methionine + Oxidized thioredoxin | cytosol | 1.8.4.14 | WP_029085912.1 or (WP_029086604.1 and WP_029087419.1) or (WP_029086704.1 and WP_029087419.1) | -
METS | 5-Methyltetrahydrofolate + L-Homocysteine => L-Methionine + 5,6,7,8-Tetrahydrofolate | cytosol | 2.1.1.13 | WP_029087580.1 | -
O-succinylhomoserine lyase (L-cysteine) | L-Cysteine + O-Succinyl-L-homoserine => L-Cystathionine + H+ + Succinate | cytosol | 2.5.1.48 | WP_029087191.1 or WP_029087682.1 | -
Homoserine O-succinyltransferase | L-Homoserine + Succinyl-CoA => CoA + O-Succinyl-L-homoserine | cytosol | 2.3.1.46 | - | -
O-succinylhomoserine lyase (H2S) | Hydrogen sulfide + O-Succinyl-L-homoserine => H+ + L-Homocysteine + Succinate | cytosol | 2.5.1.48 | WP_029087191.1 | -
O succinylhomoserine lyase  elimination   reversible | H2O + O-Succinyl-L-homoserine => 2-Oxobutanoate + H+ + Ammonium + Succinate | cytosol | 4.2.99.9 | WP_029087191.1 | -